1-deoxy-D-xylulose 5-phosphate biosynthesis in Xanthomonas graminis pv. arrhenatheri LMG 727

Class: Metabolic intermediate biosynthesis. Proteins placed by automatic annotation (unreviewed entries).

Sub-pathway: 1-deoxy-D-xylulose 5-phosphate from D-glyceraldehyde 3-phosphate and pyruvate
Step 1 of 1: 1-deoxy-D-xylulose-5-phosphate synthase (EC 2.2.1.7). Genes: dxs (XTALMG727_0744, A0A0K2ZFM4)
  D-glyceraldehyde 3-phosphate + pyruvate + H(+) = 1-deoxy-D-xylulose 5-phosphate + CO2 [RHEA:12605]
